Organism: Eragrostis curvula
Source: MapMan bin assignment (PLAZA 5.0)

Genes assigned to this bin (4):
EJB05_22319, EJB05_22316, EJB05_22318, EJB05_22320

MapMan bin: Cell wall organisation > hemicellulose > xyloglucan > modification and degradation > 1,2-alpha-fucosidase
Identifier: 21.2.1.2.3
Parent bin: Cell wall organisation > hemicellulose > xyloglucan > modification and degradation
